MDP0000403580 targets (part 3 of 3)
Malus domestica, PlantRegMap

Method: promoter scan with the factor's binding motif, no further support

Genes with the motif in their promoter, continued:
MDP0000243740, MDP0000294329, MDP0000236325, MDP0000152705, MDP0000212901, MDP0000264606, MDP0000723614, MDP0000271130, MDP0000862491, MDP0000157412, MDP0000132630, MDP0000228919, MDP0000904290, MDP0000209598, MDP0000242150, MDP0000160946, MDP0000331722, MDP0000215609, MDP0000196491, MDP0000768370, MDP0000186793, MDP0000208709, MDP0000305907, MDP0000255452, MDP0000548065,
MDP0000171451, MDP0000373103, MDP0000252209, MDP0000159240, MDP0000287146, MDP0000123665, MDP0000146361, MDP0000865313, MDP0000257091, MDP0000223072, MDP0000272426, MDP0000206276, MDP0000265846, MDP0000804510, MDP0000319871, MDP0000121754, MDP0000499282, MDP0000228255, MDP0000271764, MDP0000474481, MDP0000149513, MDP0000256000, MDP0000513621, MDP0000522860, MDP0000150492,
MDP0000120368, MDP0000861250, MDP0000313081, MDP0000485243, MDP0000137888, MDP0000880838, MDP0000158008, MDP0000153381, MDP0000622728, MDP0000288146, MDP0000278731, MDP0000205768, MDP0000320805, MDP0000314369, MDP0000296304, MDP0000183326, MDP0000652004, MDP0000854541, MDP0000270854, MDP0000379524, MDP0000231031, MDP0000290496, MDP0000181206, MDP0000488713, MDP0000653472,
MDP0000167937, MDP0000263844, MDP0000129664, MDP0000249125, MDP0000311934, MDP0000148198, MDP0000240395, MDP0000800654, MDP0000833444, MDP0000884702, MDP0000122126, MDP0000249969, MDP0000152807, MDP0000306619, MDP0000185796, MDP0000755889, MDP0000532986, MDP0000166138, MDP0000847956, MDP0000278837, MDP0000169463, MDP0000597222, MDP0000313051, MDP0000271372, MDP0000176743,
MDP0000220633, MDP0000610843, MDP0000136642, MDP0000231945, MDP0000268401, MDP0000149222, MDP0000216771, MDP0000898448, MDP0000454719, MDP0000158790, MDP0000156312, MDP0000179421, MDP0000278224, MDP0000920434, MDP0000389664, MDP0000191492, MDP0000256894, MDP0000859392, MDP0000188613, MDP0000291802, MDP0000309291, MDP0000298345, MDP0000252110, MDP0000398788, MDP0000123242,
MDP0000398639, MDP0000290932, MDP0000236798, MDP0000143092, MDP0000125742, MDP0000313171, MDP0000252372, MDP0000015854, MDP0000118949, MDP0000383866, MDP0000270237, MDP0000194463, MDP0000250722, MDP0000475939, MDP0000856286, MDP0000151862, MDP0000122465, MDP0000122651, MDP0000144846, MDP0000262042, MDP0000118831, MDP0000542633, MDP0000136032, MDP0000756205, MDP0000234989,
MDP0000415910, MDP0000265782, MDP0000145032, MDP0000251344, MDP0000417617, MDP0000320319, MDP0000910211, MDP0000266343, MDP0000246902, MDP0000191118, MDP0000316383, MDP0000242825, MDP0000244000, MDP0000241823, MDP0000585915, MDP0000343239, MDP0000144927, MDP0000264661, MDP0000257937, MDP0000207079, MDP0000224891, MDP0000314620, MDP0000336864, MDP0000301638, MDP0000228282,
MDP0000278941, MDP0000883813, MDP0000175487, MDP0000572781, MDP0000184292, MDP0000389147, MDP0000164521, MDP0000273230, MDP0000706379, MDP0000279689, MDP0000374183, MDP0000122060, MDP0000818363, MDP0000307242, MDP0000274003, MDP0000322575, MDP0000130760, MDP0000128008, MDP0000867324, MDP0000306907, MDP0000183718, MDP0000227849, MDP0000271766, MDP0000167947, MDP0000396030,
MDP0000841134, MDP0000501238, MDP0000545129, MDP0000173726, MDP0000487296, MDP0000903338, MDP0000233619, MDP0000253781, MDP0000918133, MDP0000136624, MDP0000353965, MDP0000069846, MDP0000122554, MDP0000192747, MDP0000232997, MDP0000197361, MDP0000385481, MDP0000360526, MDP0000240422, MDP0000351322, MDP0000898896, MDP0000307567, MDP0000488101, MDP0000147745, MDP0000829242,
MDP0000179145, MDP0000302027, MDP0000221409, MDP0000238712, MDP0000281449, MDP0000606495, MDP0000176260, MDP0000548529, MDP0000322306, MDP0000846257, MDP0000921615, MDP0000201427, MDP0000122978, MDP0000277836, MDP0000219690, MDP0000857732, MDP0000121901, MDP0000249275, MDP0000617417, MDP0000165295, MDP0000121948, MDP0000310875, MDP0000161139, MDP0000441918, MDP0000170589,
MDP0000728095, MDP0000260735, MDP0000838746, MDP0000826966, MDP0000191614, MDP0000844237, MDP0000178020, MDP0000212954, MDP0000281501, MDP0000364397, MDP0000203274, MDP0000285637, MDP0000274500, MDP0000306980, MDP0000755424, MDP0000515865, MDP0000167620, MDP0000151345, MDP0000123977, MDP0000215166, MDP0000780896, MDP0000215444, MDP0000134947, MDP0000301893, MDP0000251137,
MDP0000332308, MDP0000249034, MDP0000151227, MDP0000328588, MDP0000426007, MDP0000136698, MDP0000757787, MDP0000130950, MDP0000201655, MDP0000396627, MDP0000222633, MDP0000474647, MDP0000228500, MDP0000797451, MDP0000200382, MDP0000186701, MDP0000237977, MDP0000130920, MDP0000160526, MDP0000168652, MDP0000630821, MDP0000650487, MDP0000204077, MDP0000636085, MDP0000121850,
MDP0000257436, MDP0000174964, MDP0000352025, MDP0000144793, MDP0000227455, MDP0000258114, MDP0000137185, MDP0000773166, MDP0000250093, MDP0000197118, MDP0000224968, MDP0000179479, MDP0000197886, MDP0000837884, MDP0000261893, MDP0000301987, MDP0000728433, MDP0000195573, MDP0000687363, MDP0000191452, MDP0000121305, MDP0000248549, MDP0000313757, MDP0000185455, MDP0000570235,
MDP0000315361, MDP0000218819, MDP0000217341, MDP0000547261, MDP0000585524, MDP0000922388, MDP0000470633, MDP0000305732, MDP0000441695, MDP0000614959, MDP0000800317, MDP0000157397, MDP0000701272, MDP0000643705, MDP0000826995, MDP0000231393, MDP0000565027, MDP0000249285, MDP0000232058, MDP0000186765, MDP0000241389, MDP0000164409, MDP0000427707, MDP0000171945, MDP0000149857,
MDP0000120430, MDP0000290254, MDP0000343864, MDP0000297478, MDP0000878409, MDP0000190628, MDP0000596287, MDP0000744586, MDP0000238119, MDP0000316397, MDP0000143909, MDP0000176045, MDP0000714762, MDP0000202726, MDP0000194397, MDP0000192967, MDP0000188674, MDP0000200649, MDP0000127659, MDP0000158436, MDP0000294630, MDP0000298557, MDP0000696952, MDP0000207564, MDP0000222744,
MDP0000878946, MDP0000843744, MDP0000321341, MDP0000179656, MDP0000259059, MDP0000267064, MDP0000585860, MDP0000132521, MDP0000303178, MDP0000192041, MDP0000299828, MDP0000620549, MDP0000120928, MDP0000138123, MDP0000321763, MDP0000186381, MDP0000319960, MDP0000279104, MDP0000138215, MDP0000774068, MDP0000558661, MDP0000248261, MDP0000299669, MDP0000254358, MDP0000296716,
MDP0000133245, MDP0000122201, MDP0000298333, MDP0000313248, MDP0000274797, MDP0000509190, MDP0000180401, MDP0000179232, MDP0000274788, MDP0000176958, MDP0000188945, MDP0000282687, MDP0000280551, MDP0000131346, MDP0000265764, MDP0000166077, MDP0000759530, MDP0000302198, MDP0000251594, MDP0000797241, MDP0000687763, MDP0000729076, MDP0000190783, MDP0000265911, MDP0000213531,
MDP0000193278, MDP0000222413, MDP0000425942, MDP0000147635, MDP0000283466, MDP0000428602, MDP0000426372, MDP0000300940, MDP0000083035, MDP0000890262, MDP0000637728, MDP0000231179, MDP0000770037, MDP0000165386, MDP0000167267, MDP0000147424, MDP0000350023, MDP0000320087, MDP0000199145, MDP0000248470, MDP0000865739, MDP0000123760, MDP0000905763, MDP0000294492, MDP0000705325,
MDP0000810477, MDP0000253952, MDP0000040238, MDP0000313042, MDP0000235958, MDP0000520466, MDP0000779091, MDP0000123667, MDP0000272409, MDP0000432904, MDP0000245325, MDP0000199451, MDP0000687016, MDP0000276970, MDP0000278360, MDP0000225995, MDP0000245413, MDP0000513876, MDP0000323668, MDP0000191887, MDP0000150480, MDP0000434391, MDP0000920009, MDP0000623346, MDP0000619897,
MDP0000308157, MDP0000781859, MDP0000532379, MDP0000318891, MDP0000316379, MDP0000354758, MDP0000190030, MDP0000208242, MDP0000378945, MDP0000350312, MDP0000514418, MDP0000647267, MDP0000195882, MDP0000204706, MDP0000295231, MDP0000424978, MDP0000196436, MDP0000211904, MDP0000296553, MDP0000146309, MDP0000581014, MDP0000142446, MDP0000745473, MDP0000248176, MDP0000361347,
MDP0000282472, MDP0000505168, MDP0000859983, MDP0000158139, MDP0000272818, MDP0000355128, MDP0000178668, MDP0000292287, MDP0000663500, MDP0000275412, MDP0000249342, MDP0000312016, MDP0000836404, MDP0000568623, MDP0000301743, MDP0000676985, MDP0000669078, MDP0000309283, MDP0000296115, MDP0000427366, MDP0000149922, MDP0000143962, MDP0000313267, MDP0000267123, MDP0000316599,
MDP0000320714, MDP0000621545, MDP0000175375, MDP0000874982, MDP0000311380, MDP0000118899, MDP0000260981, MDP0000217860, MDP0000858452, MDP0000913928, MDP0000086566, MDP0000377084, MDP0000265233, MDP0000254861, MDP0000241380, MDP0000131822, MDP0000429215, MDP0000923521, MDP0000211603, MDP0000245105, MDP0000126842, MDP0000568928, MDP0000336599, MDP0000542297, MDP0000230855,
MDP0000123668, MDP0000419151, MDP0000276749, MDP0000243618, MDP0000267550, MDP0000383043, MDP0000139731, MDP0000240673, MDP0000864969, MDP0000186762, MDP0000537425, MDP0000223969, MDP0000148952, MDP0000297459, MDP0000225680, MDP0000163360, MDP0000135062, MDP0000138467, MDP0000281391, MDP0000719275, MDP0000689622, MDP0000314716, MDP0000350902, MDP0000431239, MDP0000149205,
MDP0000266454, MDP0000257271, MDP0000286153, MDP0000479961, MDP0000543627, MDP0000256619, MDP0000170959, MDP0000129759, MDP0000158888, MDP0000119422, MDP0000220481, MDP0000252440, MDP0000588595, MDP0000049514, MDP0000719826, MDP0000279154, MDP0000510857, MDP0000266314, MDP0000279926, MDP0000302120, MDP0000155077, MDP0000722229, MDP0000254412, MDP0000767733, MDP0000259187,
MDP0000277027, MDP0000566690, MDP0000861937, MDP0000262555, MDP0000036388, MDP0000507917, MDP0000737425, MDP0000156363, MDP0000305793, MDP0000527667, MDP0000270618, MDP0000315417, MDP0000130493, MDP0000320684, MDP0000222764, MDP0000241662, MDP0000613982, MDP0000361235, MDP0000213574, MDP0000668124, MDP0000215116, MDP0000198665, MDP0000307957, MDP0000230194, MDP0000190810,
MDP0000279515, MDP0000255843, MDP0000653125, MDP0000174018, MDP0000163048, MDP0000766591, MDP0000188336, MDP0000292484, MDP0000270446, MDP0000202157, MDP0000132426, MDP0000159448, MDP0000450042, MDP0000255994, MDP0000744693, MDP0000593790, MDP0000294665, MDP0000237304, MDP0000745322, MDP0000250750, MDP0000256726, MDP0000208044, MDP0000745371, MDP0000202656, MDP0000311041,
MDP0000203241, MDP0000233921, MDP0000166913, MDP0000179937, MDP0000353911, MDP0000132758, MDP0000136836, MDP0000623269, MDP0000259786, MDP0000125650, MDP0000178783, MDP0000300953, MDP0000165675, MDP0000124536, MDP0000581116, MDP0000241814, MDP0000348067, MDP0000161275, MDP0000555175, MDP0000844205, MDP0000728006, MDP0000626334, MDP0000311320, MDP0000262289, MDP0000156100,
MDP0000651617, MDP0000185979, MDP0000423329, MDP0000847546, MDP0000570226, MDP0000273948, MDP0000285050, MDP0000239951, MDP0000254255, MDP0000256797, MDP0000712610, MDP0000947249, MDP0000144134, MDP0000283500, MDP0000263701, MDP0000241199, MDP0000924199, MDP0000120828, MDP0000172095, MDP0000168761, MDP0000231545, MDP0000136254, MDP0000929144, MDP0000177288, MDP0000568222,
MDP0000207423, MDP0000322330, MDP0000157423, MDP0000222238, MDP0000243482, MDP0000682992, MDP0000415408, MDP0000239442, MDP0000789056, MDP0000916573, MDP0000216116, MDP0000250547, MDP0000368225, MDP0000219695, MDP0000196408, MDP0000197246, MDP0000281928, MDP0000173687, MDP0000354792, MDP0000867361, MDP0000202957, MDP0000178948, MDP0000296057, MDP0000930132, MDP0000295688,
MDP0000277099, MDP0000147846, MDP0000474628, MDP0000350777, MDP0000057960, MDP0000273225, MDP0000178717, MDP0000199269, MDP0000390650, MDP0000282029, MDP0000128030, MDP0000162585, MDP0000171170, MDP0000607972, MDP0000892159, MDP0000152438, MDP0000700189, MDP0000281865, MDP0000291268, MDP0000149707, MDP0000150953, MDP0000196573, MDP0000275713, MDP0000634609, MDP0000158812,
MDP0000231774, MDP0000139910, MDP0000240117, MDP0000172495, MDP0000320534, MDP0000218989, MDP0000195583, MDP0000138792, MDP0000177991, MDP0000263835, MDP0000259112, MDP0000198047, MDP0000321493, MDP0000168632, MDP0000322504, MDP0000401070, MDP0000279807, MDP0000258167, MDP0000161677, MDP0000898442, MDP0000316000, MDP0000680723, MDP0000198205, MDP0000246967, MDP0000131960,
MDP0000361887, MDP0000295964, MDP0000234528, MDP0000288215, MDP0000643415, MDP0000266531, MDP0000161157, MDP0000778016, MDP0000264506, MDP0000061330, MDP0000495754, MDP0000207588, MDP0000439268, MDP0000346031, MDP0000088302, MDP0000225683, MDP0000695365, MDP0000427071, MDP0000231604, MDP0000159103, MDP0000186702, MDP0000253466, MDP0000276802, MDP0000218945, MDP0000286411,
MDP0000284211, MDP0000127499, MDP0000221376, MDP0000141810, MDP0000321680, MDP0000459378, MDP0000327382, MDP0000311594, MDP0000218929, MDP0000181464, MDP0000287771, MDP0000433599, MDP0000281427, MDP0000269506, MDP0000902506, MDP0000679993, MDP0000237883, MDP0000190369, MDP0000153306, MDP0000921864, MDP0000290884, MDP0000256006, MDP0000126770, MDP0000245995, MDP0000528775,
MDP0000260910, MDP0000221523, MDP0000944977, MDP0000139807, MDP0000520421, MDP0000284646, MDP0000156131, MDP0000308523, MDP0000286646, MDP0000913123, MDP0000218859, MDP0000391531, MDP0000299118, MDP0000899726, MDP0000288619, MDP0000787720, MDP0000599845, MDP0000239178, MDP0000149531, MDP0000461431, MDP0000467778, MDP0000587292, MDP0000150999, MDP0000464944, MDP0000203172,
MDP0000131161, MDP0000905593, MDP0000279256, MDP0000891068, MDP0000273053, MDP0000138853, MDP0000178586, MDP0000164941, MDP0000163931, MDP0000372490, MDP0000232281, MDP0000243102, MDP0000235602, MDP0000854949, MDP0000312875, MDP0000139585, MDP0000236355, MDP0000348918, MDP0000246116, MDP0000669016, MDP0000744407, MDP0000593249, MDP0000301960, MDP0000241347, MDP0000186303,
MDP0000335952, MDP0000479856, MDP0000309673, MDP0000677023, MDP0000306640, MDP0000539565, MDP0000319396, MDP0000172436, MDP0000274260, MDP0000235376, MDP0000270305, MDP0000881546, MDP0000653525, MDP0000177183, MDP0000246568, MDP0000696816, MDP0000687839, MDP0000935667, MDP0000868419, MDP0000239161, MDP0000822841, MDP0000625989, MDP0000294396, MDP0000265733, MDP0000288128,
MDP0000193905, MDP0000572931, MDP0000229405, MDP0000193128, MDP0000283623, MDP0000233802, MDP0000242107, MDP0000147242, MDP0000810034, MDP0000319317, MDP0000139529, MDP0000316490, MDP0000355410, MDP0000182336, MDP0000506408, MDP0000152817, MDP0000894596, MDP0000255900, MDP0000912081, MDP0000299890, MDP0000857661, MDP0000258751, MDP0000342589, MDP0000126623, MDP0000172380,
MDP0000392194, MDP0000158114, MDP0000266289, MDP0000361141, MDP0000247249, MDP0000249521, MDP0000293857, MDP0000218031, MDP0000694848, MDP0000365274, MDP0000338846, MDP0000507001, MDP0000617887, MDP0000283879, MDP0000354047, MDP0000312246, MDP0000151484, MDP0000238754, MDP0000271690, MDP0000543696, MDP0000274031, MDP0000334474, MDP0000824664, MDP0000624583, MDP0000255648,
MDP0000533370, MDP0000356224, MDP0000238683, MDP0000303241, MDP0000316281, MDP0000215578, MDP0000762034, MDP0000295604, MDP0000129804, MDP0000789132, MDP0000236849, MDP0000314792, MDP0000286271, MDP0000298110, MDP0000294810, MDP0000221358, MDP0000278218, MDP0000175999, MDP0000150978, MDP0000233614, MDP0000659695, MDP0000295223, MDP0000191580, MDP0000214200, MDP0000186360,
MDP0000264884, MDP0000851964, MDP0000213404, MDP0000308304, MDP0000222639, MDP0000820058, MDP0000718790, MDP0000143342, MDP0000249377, MDP0000286961, MDP0000305218, MDP0000195974, MDP0000191466, MDP0000317074, MDP0000138517, MDP0000342451, MDP0000235930, MDP0000201006, MDP0000295325, MDP0000612909, MDP0000279943, MDP0000415257, MDP0000143659, MDP0000291910, MDP0000359163,
MDP0000236773, MDP0000594906, MDP0000925168, MDP0000235319, MDP0000268597, MDP0000905924, MDP0000065975, MDP0000336867, MDP0000183530, MDP0000148984, MDP0000262301, MDP0000190363, MDP0000672760, MDP0000154475, MDP0000127009, MDP0000118825, MDP0000285242, MDP0000365444, MDP0000258737, MDP0000270966, MDP0000239152, MDP0000222225, MDP0000135047, MDP0000125233, MDP0000317667,
MDP0000252361, MDP0000270651, MDP0000140755, MDP0000293317, MDP0000648250, MDP0000162834, MDP0000172607, MDP0000320167, MDP0000176853, MDP0000875973, MDP0000167386, MDP0000225547, MDP0000834854, MDP0000138221, MDP0000273828, MDP0000258417, MDP0000265128, MDP0000470441, MDP0000222404, MDP0000124197, MDP0000283684, MDP0000206858, MDP0000271500, MDP0000819543, MDP0000271360,
MDP0000195225, MDP0000195614, MDP0000667895, MDP0000259640, MDP0000561838, MDP0000174818, MDP0000744832, MDP0000175173, MDP0000221093, MDP0000890776, MDP0000850015, MDP0000658686, MDP0000283595, MDP0000341021, MDP0000138874, MDP0000303579, MDP0000152422, MDP0000089079, MDP0000486589, MDP0000311434, MDP0000508614, MDP0000164883, MDP0000836370, MDP0000234501, MDP0000395867,
MDP0000300532, MDP0000314156, MDP0000872787, MDP0000610242, MDP0000177441, MDP0000228225, MDP0000538912, MDP0000263128, MDP0000717000, MDP0000315733, MDP0000315078, MDP0000489242, MDP0000180752, MDP0000312578, MDP0000292349, MDP0000823096, MDP0000143505, MDP0000366981, MDP0000226841, MDP0000269558, MDP0000156450, MDP0000176820, MDP0000306684, MDP0000682858, MDP0000162054,
MDP0000193649, MDP0000928679, MDP0000236656, MDP0000917798, MDP0000362758, MDP0000313559, MDP0000261184, MDP0000129965, MDP0000752720, MDP0000240390, MDP0000088540, MDP0000311974, MDP0000121575, MDP0000243178, MDP0000318683, MDP0000130036, MDP0000798198, MDP0000525928, MDP0000120987, MDP0000212424, MDP0000311848, MDP0000202809, MDP0000435007, MDP0000945293, MDP0000150092,
MDP0000248808, MDP0000772832, MDP0000854831, MDP0000241291, MDP0000120425, MDP0000144618, MDP0000188585, MDP0000149653, MDP0000290494, MDP0000224925, MDP0000310542, MDP0000265940, MDP0000186602, MDP0000742278, MDP0000795863, MDP0000144203, MDP0000856032, MDP0000230986, MDP0000296782, MDP0000283985, MDP0000319776, MDP0000310615, MDP0000284624, MDP0000833042, MDP0000154371,
MDP0000251022, MDP0000599603, MDP0000481757, MDP0000307319, MDP0000154986, MDP0000155503, MDP0000320561, MDP0000850802, MDP0000190553, MDP0000256210, MDP0000307187, MDP0000241255, MDP0000255821, MDP0000686503, MDP0000210355, MDP0000269865, MDP0000226759, MDP0000143373, MDP0000376664, MDP0000125687, MDP0000725449, MDP0000196686, MDP0000232208, MDP0000186511, MDP0000186009,
MDP0000463489, MDP0000287857, MDP0000279715, MDP0000270644, MDP0000186024, MDP0000197812, MDP0000199982, MDP0000283556, MDP0000305558, MDP0000781486, MDP0000270684, MDP0000169599, MDP0000166732, MDP0000225393, MDP0000334473, MDP0000169719, MDP0000538720, MDP0000258205, MDP0000203199, MDP0000160047, MDP0000255571, MDP0000175904, MDP0000321308, MDP0000282326, MDP0000790263,
MDP0000839822, MDP0000616396, MDP0000120608, MDP0000853638, MDP0000224339, MDP0000310430, MDP0000500080, MDP0000239956, MDP0000373126, MDP0000354635, MDP0000704216, MDP0000248767, MDP0000827637, MDP0000169745, MDP0000889987, MDP0000146662, MDP0000164847, MDP0000187921, MDP0000675484, MDP0000608985, MDP0000289008, MDP0000240889, MDP0000574604, MDP0000505386, MDP0000892057,
MDP0000372535, MDP0000200376, MDP0000156298, MDP0000176019, MDP0000264541, MDP0000806017, MDP0000636504, MDP0000258197, MDP0000242152, MDP0000507406, MDP0000385140, MDP0000799945, MDP0000167281, MDP0000194597, MDP0000120221, MDP0000608720, MDP0000836784, MDP0000177041, MDP0000258542, MDP0000250591, MDP0000296334, MDP0000258566, MDP0000687335, MDP0000260784, MDP0000265271,
MDP0000321512, MDP0000238976, MDP0000094058, MDP0000515017, MDP0000314158, MDP0000449711, MDP0000544795, MDP0000310076, MDP0000165593, MDP0000224417, MDP0000129203, MDP0000195268, MDP0000188531, MDP0000913105, MDP0000132977, MDP0000308222, MDP0000700707, MDP0000189372, MDP0000725491, MDP0000367830, MDP0000173395, MDP0000136776, MDP0000560970, MDP0000676750, MDP0000875783,
MDP0000915307, MDP0000297586, MDP0000290646, MDP0000864452, MDP0000824892, MDP0000575125, MDP0000189780, MDP0000270932, MDP0000460309, MDP0000269694, MDP0000800474, MDP0000257313, MDP0000255931, MDP0000240496, MDP0000733033, MDP0000166886, MDP0000545581, MDP0000914180, MDP0000236361, MDP0000506697, MDP0000303586, MDP0000703640, MDP0000801537, MDP0000192366, MDP0000248721,
MDP0000420392, MDP0000274495, MDP0000196647, MDP0000155869, MDP0000259073, MDP0000804883, MDP0000315335, MDP0000224544, MDP0000519168, MDP0000257732, MDP0000141881, MDP0000122149, MDP0000689012, MDP0000152410, MDP0000847025, MDP0000242255, MDP0000917123, MDP0000256587, MDP0000300491, MDP0000181324, MDP0000260400, MDP0000253623, MDP0000269746, MDP0000909869, MDP0000925984,
MDP0000215279, MDP0000619821, MDP0000294700, MDP0000528906, MDP0000203939, MDP0000386726, MDP0000912733, MDP0000158893, MDP0000902360, MDP0000125777, MDP0000229435, MDP0000157686, MDP0000177575, MDP0000628484, MDP0000842985, MDP0000165352, MDP0000173149, MDP0000158980, MDP0000137266, MDP0000152966, MDP0000215587, MDP0000122903, MDP0000747225, MDP0000124599, MDP0000320994,
MDP0000319295, MDP0000223341, MDP0000265371, MDP0000290365, MDP0000231146, MDP0000247601, MDP0000292041, MDP0000124546, MDP0000581661, MDP0000143488, MDP0000240984, MDP0000947641, MDP0000431807, MDP0000891103, MDP0000607749, MDP0000413999, MDP0000288192, MDP0000271694, MDP0000265366, MDP0000310356, MDP0000299795, MDP0000195251, MDP0000134543, MDP0000186576, MDP0000139362,
MDP0000241913, MDP0000121566, MDP0000346532, MDP0000246935, MDP0000132209, MDP0000237209, MDP0000196645, MDP0000243873, MDP0000230697, MDP0000146671, MDP0000295261, MDP0000840525, MDP0000669809, MDP0000146054, MDP0000243502, MDP0000301909, MDP0000781460, MDP0000945767, MDP0000304723, MDP0000199764, MDP0000393857, MDP0000208065, MDP0000143048, MDP0000911918, MDP0000153839,
MDP0000314575, MDP0000547052, MDP0000282064, MDP0000297283, MDP0000169017, MDP0000209470, MDP0000903197, MDP0000399493, MDP0000536815, MDP0000156775, MDP0000311737, MDP0000159916, MDP0000244422, MDP0000231283, MDP0000139052, MDP0000162514, MDP0000221150, MDP0000161758, MDP0000317007, MDP0000293008, MDP0000238100, MDP0000283465, MDP0000713412, MDP0000316584, MDP0000195508,
MDP0000147787, MDP0000234509, MDP0000238650, MDP0000289324, MDP0000925901, MDP0000238513, MDP0000346933, MDP0000354392, MDP0000450601, MDP0000466386, MDP0000123466, MDP0000208228, MDP0000120778, MDP0000318621, MDP0000273631, MDP0000613011, MDP0000035607, MDP0000795091, MDP0000278580, MDP0000149943, MDP0000668065, MDP0000304632, MDP0000292604, MDP0000158313, MDP0000400817,
MDP0000250254, MDP0000193208, MDP0000607325, MDP0000801765, MDP0000276319, MDP0000617311, MDP0000152067, MDP0000294006, MDP0000188377, MDP0000321776, MDP0000171672, MDP0000229726, MDP0000273484, MDP0000732968, MDP0000328195, MDP0000412263, MDP0000468217, MDP0000335132, MDP0000306673, MDP0000750374, MDP0000216719, MDP0000128653, MDP0000599805, MDP0000183958, MDP0000270931,
MDP0000547256, MDP0000501204, MDP0000494995, MDP0000484325, MDP0000265560, MDP0000520923, MDP0000131315, MDP0000300385, MDP0000097845, MDP0000187320, MDP0000472943, MDP0000221625, MDP0000161448, MDP0000231671, MDP0000235571, MDP0000797220, MDP0000308794, MDP0000230533, MDP0000282848, MDP0000242423, MDP0000293898, MDP0000126290, MDP0000241014, MDP0000280591, MDP0000163467,
MDP0000320690, MDP0000329846, MDP0000268525, MDP0000476097, MDP0000161954, MDP0000190213, MDP0000300955, MDP0000119699, MDP0000392540, MDP0000218737, MDP0000125709, MDP0000128951, MDP0000478139, MDP0000293001, MDP0000132263, MDP0000628330, MDP0000171453, MDP0000690931, MDP0000143108, MDP0000152287, MDP0000216392, MDP0000147470, MDP0000341784, MDP0000351362, MDP0000186016,
MDP0000242596, MDP0000253399, MDP0000400114, MDP0000172863, MDP0000452739, MDP0000210203, MDP0000697477, MDP0000278395, MDP0000180936, MDP0000286930, MDP0000289950, MDP0000254471, MDP0000250102, MDP0000177505, MDP0000532631, MDP0000232350, MDP0000784332, MDP0000253708, MDP0000232655, MDP0000207848, MDP0000470590, MDP0000168556, MDP0000150544, MDP0000208604, MDP0000869624,
MDP0000543964, MDP0000805790, MDP0000291474, MDP0000947744, MDP0000680699, MDP0000274020, MDP0000261954, MDP0000130368, MDP0000353778, MDP0000132919, MDP0000592047, MDP0000893382, MDP0000359974, MDP0000245567, MDP0000168101, MDP0000596716, MDP0000133340, MDP0000234983, MDP0000166999, MDP0000245208, MDP0000125159, MDP0000247649, MDP0000295058, MDP0000121309, MDP0000656101,
MDP0000237498, MDP0000224812, MDP0000274473, MDP0000949917, MDP0000291473, MDP0000149007, MDP0000317313, MDP0000419660, MDP0000197620, MDP0000491872, MDP0000255157, MDP0000203385, MDP0000272351, MDP0000438977, MDP0000871689, MDP0000688572, MDP0000221809, MDP0000294080, MDP0000436064, MDP0000194096, MDP0000257019, MDP0000149241, MDP0000336462, MDP0000120175, MDP0000179050,
MDP0000184656, MDP0000302397, MDP0000152377, MDP0000185424, MDP0000658623, MDP0000586712, MDP0000239289, MDP0000627599, MDP0000802170, MDP0000181606, MDP0000150136, MDP0000618921, MDP0000684823, MDP0000629768, MDP0000465276, MDP0000138972, MDP0000302895, MDP0000423705, MDP0000201958, MDP0000132922, MDP0000316633, MDP0000203626, MDP0000749281, MDP0000177080, MDP0000146926,
MDP0000190132, MDP0000397638, MDP0000184480, MDP0000286821, MDP0000288641, MDP0000319107, MDP0000269776, MDP0000431306, MDP0000153069, MDP0000124211, MDP0000220590, MDP0000299780, MDP0000140721, MDP0000737390, MDP0000141429, MDP0000145663, MDP0000217314, MDP0000272396, MDP0000236647, MDP0000191299, MDP0000174822, MDP0000468278, MDP0000676131, MDP0000208874, MDP0000485534,
MDP0000684169, MDP0000294407, MDP0000933677, MDP0000624367, MDP0000234244, MDP0000286321, MDP0000176409, MDP0000167570, MDP0000191559, MDP0000315280, MDP0000216815, MDP0000184459, MDP0000312896, MDP0000928127, MDP0000869369, MDP0000176510, MDP0000321249, MDP0000177497, MDP0000203112, MDP0000168054, MDP0000287764, MDP0000317681, MDP0000265131, MDP0000307975, MDP0000024484,
MDP0000931873, MDP0000451038, MDP0000148150, MDP0000256594, MDP0000255053, MDP0000194507, MDP0000317388, MDP0000132207, MDP0000230269, MDP0000192797, MDP0000255883, MDP0000308617, MDP0000171645, MDP0000871981, MDP0000320945, MDP0000135597, MDP0000830555, MDP0000277912, MDP0000791089, MDP0000165594, MDP0000798289, MDP0000320551, MDP0000782882, MDP0000302513, MDP0000774227,
MDP0000417690, MDP0000176954, MDP0000837764, MDP0000452189, MDP0000258694, MDP0000801478, MDP0000275949, MDP0000177568, MDP0000837375, MDP0000263999, MDP0000889406, MDP0000406016, MDP0000231092, MDP0000129940, MDP0000171847, MDP0000137279, MDP0000729522, MDP0000183257, MDP0000707539, MDP0000660702, MDP0000313439, MDP0000390328, MDP0000138367, MDP0000231417, MDP0000164653,
MDP0000307134, MDP0000745312, MDP0000274039, MDP0000140963, MDP0000665114, MDP0000194627, MDP0000340624, MDP0000270789, MDP0000226734, MDP0000359194, MDP0000131366, MDP0000228874, MDP0000184143, MDP0000269939, MDP0000242979, MDP0000316239, MDP0000547069, MDP0000468887, MDP0000266079, MDP0000289843, MDP0000238462, MDP0000206763, MDP0000246118, MDP0000322264, MDP0000133111,
MDP0000199661, MDP0000915138, MDP0000277302, MDP0000713403, MDP0000284812, MDP0000740144, MDP0000276120, MDP0000131913, MDP0000182948, MDP0000026514, MDP0000672486, MDP0000275042, MDP0000322173, MDP0000330240, MDP0000152515, MDP0000202103, MDP0000597821, MDP0000802413, MDP0000219560, MDP0000224607, MDP0000451308, MDP0000865084, MDP0000259734, MDP0000827624, MDP0000319119,
MDP0000235384, MDP0000272852, MDP0000155715, MDP0000201796, MDP0000278433, MDP0000282827, MDP0000206440, MDP0000235102, MDP0000269333, MDP0000193241, MDP0000292221, MDP0000130173, MDP0000853319, MDP0000271935, MDP0000356203, MDP0000128979, MDP0000413406, MDP0000154982, MDP0000551528, MDP0000324175, MDP0000306392, MDP0000301139, MDP0000215167, MDP0000643281, MDP0000400371,
MDP0000249171, MDP0000175169, MDP0000138035, MDP0000337690, MDP0000219545, MDP0000298017, MDP0000183506, MDP0000333348, MDP0000255617, MDP0000253886, MDP0000309776, MDP0000460658, MDP0000224773, MDP0000346172, MDP0000121385, MDP0000293711, MDP0000129053, MDP0000205080, MDP0000253224, MDP0000201205, MDP0000275151, MDP0000509428, MDP0000255375, MDP0000304843, MDP0000512400,
MDP0000254197, MDP0000768176, MDP0000782166, MDP0000281114, MDP0000242816, MDP0000750612, MDP0000321007, MDP0000384043, MDP0000707092, MDP0000533332, MDP0000235672, MDP0000283089, MDP0000152165, MDP0000395832, MDP0000226112, MDP0000817646, MDP0000132360, MDP0000259453, MDP0000219146, MDP0000237114, MDP0000148377, MDP0000398623, MDP0000240079, MDP0000194823, MDP0000316345,
MDP0000166499, MDP0000205026, MDP0000209633, MDP0000271556, MDP0000493644, MDP0000293214, MDP0000257668, MDP0000145996, MDP0000182487, MDP0000235386, MDP0000412469, MDP0000283028, MDP0000233502, MDP0000247531, MDP0000420580, MDP0000672153, MDP0000162891, MDP0000207620, MDP0000690979, MDP0000121291, MDP0000222883, MDP0000319920, MDP0000222013, MDP0000921891, MDP0000812195,
MDP0000758919, MDP0000281935, MDP0000165158, MDP0000199411, MDP0000661138, MDP0000830099, MDP0000862532, MDP0000923289, MDP0000534490, MDP0000156841, MDP0000586415, MDP0000910706, MDP0000408273, MDP0000296346
